Xylene degradation - Methylobacterium organophilum
KEGG pathway mog00622
Organism: Methylobacterium organophilum (Prokaryotes > Bacteria > Alphaproteobacteria > Methylobacterium)
Derived from the reference map by orthology, which does not show that the pathway is active here.
Class: Metabolism > Xenobiotics biodegradation and metabolism

[Reactions]
* 4-Methylcatechol => 2-Hydroxy-5-methyl-cis,cis-muconic semialdehyde. 4-Methylcatechol + Oxygen <=> 2-Hydroxy-5-methyl-cis,cis-muconic semialdehyde (R05295, EC 1.13.11.2). Catalysed by catechol 2,3-dioxygenase: MMB17_03740.
* 2,3-Dihydroxytoluene => 2-Hydroxy-6-keto-2,4-heptadienoate. 2,3-Dihydroxytoluene + Oxygen <=> 2-Hydroxy-6-keto-2,4-heptadienoate (R04089, EC 1.13.11.2). Catalysed by catechol 2,3-dioxygenase: MMB17_03740.
